Pyrimidine metabolism - Geotalea uraniireducens
KEGG pathway gur00240
Organism: Geotalea uraniireducens (Prokaryotes > Bacteria > Thermodesulfobacteriota > Geotalea)
Projected from a reference pathway through KEGG orthologs, so not all of it need apply to this organism.
Class: Metabolism > Nucleotide metabolism

Pyrimidine ribonucleotide biosynthesis, UMP => UDP/UTP,CDP/CTP (module M00052, complete in this genome)
Step 1: UMP <=> UDP. ATP + UMP <=> ADP + UDP (R00158, EC 2.7.4.22). Catalysed by uridylate kinase: Gura_3731.
Step 2: UDP <=> UTP. ATP + UDP <=> ADP + UTP (R00156, EC 2.7.4.6). Catalysed by nucleoside-diphosphate kinase: Gura_1580.
Step 3: UTP => CTP. ATP + UTP + Ammonia <=> ADP + Orthophosphate + CTP (R00571, EC 6.3.4.2). Catalysed by CTP synthase: Gura_2979. Alternatively: ATP + UTP + L-Glutamine + H2O <=> ADP + Orthophosphate + CTP + L-Glutamate (R00573, EC 6.3.4.2). Catalysed by CTP synthase: Gura_2979.
Step 4: CTP <=> CDP. ATP + CDP <=> ADP + CTP (R00570, EC 2.7.4.6). Catalysed by nucleoside-diphosphate kinase: Gura_1580.

De novo pyrimidine biosynthesis, glutamine (+ PRPP) => UMP (module M00051, partly present)
Step 1: L-Glutamine => Carbamoyl phosphate. 2 ATP + L-Glutamine + HCO3- + H2O <=> 2 ADP + Orthophosphate + L-Glutamate + Carbamoyl phosphate (R00575, EC 6.3.5.5). Catalysed by carbamoyl-phosphate synthase large subunit: Gura_1864; carbamoyl-phosphate synthase small subunit: Gura_1858.
Step 2: Carbamoyl phosphate => N-Carbamoyl-L-aspartate. Carbamoyl phosphate + L-Aspartate <=> Orthophosphate + N-Carbamoyl-L-aspartate (R01397, EC 2.1.3.2). Catalysed by aspartate carbamoyltransferase catalytic subunit: Gura_1856.
Step 3: N-Carbamoyl-L-aspartate <=> (S)-Dihydroorotate. (S)-Dihydroorotate + H2O <=> N-Carbamoyl-L-aspartate (R01993, EC 3.5.2.3). Catalysed by dihydroorotase: Gura_1857.
Step 4: (S)-Dihydroorotate <=> Orotate. (S)-Dihydroorotate + NAD+ <=> Orotate + H+ + NADH (R01869, EC 1.3.1.14). Catalysed by dihydroorotate dehydrogenase electron transfer subunit: Gura_2151; dihydroorotate dehydrogenase (NAD+) catalytic subunit: Gura_2150.
Step 5: Orotate + 5-Phospho-alpha-D-ribose 1-diphosphate <=> Orotidine 5'-phosphate. Orotidine 5'-phosphate + Diphosphate <=> Orotate + 5-Phospho-alpha-D-ribose 1-diphosphate (R01870, EC 2.4.2.10). Catalysed by orotate phosphoribosyltransferase: Gura_2069.
Step 6: Orotidine 5'-phosphate => UMP. Orotidine 5'-phosphate <=> UMP + CO2 (R00965, EC 4.1.1.23). Catalysed by orotidine-5'-phosphate decarboxylase: Gura_2797.

Pyrimidine deoxyribonucleotide biosynthesis, UDP => dTTP (module M00938, partly present)
Step 1: UDP => dUDP. dUDP + Thioredoxin disulfide + H2O <=> Thioredoxin + UDP (R02018, EC 1.17.4.1). Catalysed by ribonucleoside-diphosphate reductase alpha chain: Gura_0185, Gura_2259.
Step 2: dUDP <=> dUTP. ATP + dUDP <=> ADP + dUTP (R02331, EC 2.7.4.6). Catalysed by nucleoside-diphosphate kinase: Gura_1580.
Step 3: dUTP => dUMP. dUTP + H2O <=> dUMP + Diphosphate (R02100, EC 3.6.1.23). Catalysed by dUTP diphosphatase: Gura_1908.
Step 4: dUMP => dTMP. 5,10-Methylenetetrahydrofolate + dUMP + NADPH + H+ <=> Tetrahydrofolate + dTMP + NADP+ (R06613, EC 2.1.1.148). Catalysed by thymidylate synthase (FAD): Gura_4063.
Step 5: dTMP => dTDP. ATP + dTMP <=> ADP + dTDP (R02094, EC 2.7.4.9). Catalysed by dTMP kinase: Gura_3153, Gura_2566, Gura_2643, Gura_2642, Gura_2567.
Step 6: dTDP <=> dTTP. ATP + dTDP <=> ADP + dTTP (R02093, EC 2.7.4.6). Catalysed by nucleoside-diphosphate kinase: Gura_1580.

Deoxyribonucleotide biosynthesis, ADP/GDP/CDP/UDP => dATP/dGTP/dCTP/dUTP (module M00053, partly present)
Step 1: ADP => dADP. dADP + Thioredoxin disulfide + H2O <=> Thioredoxin + ADP (R02017, EC 1.17.4.1). Catalysed by ribonucleoside-diphosphate reductase alpha chain: Gura_0185, Gura_2259.
Step 2: dADP => dATP. ATP + dADP <=> ADP + dATP (R01137, EC 2.7.4.6). Catalysed by nucleoside-diphosphate kinase: Gura_1580.
Step 3: New starting compound: GDP => dGDP. dGDP + Thioredoxin disulfide + H2O <=> GDP + Thioredoxin (R02019, EC 1.17.4.1). Catalysed by ribonucleoside-diphosphate reductase alpha chain: Gura_0185, Gura_2259.
Step 4: dGDP => dGTP. ATP + dGDP <=> ADP + dGTP (R01857, EC 2.7.4.6). Catalysed by nucleoside-diphosphate kinase: Gura_1580.
Step 5: New starting compound: CDP => dCDP. dCDP + Thioredoxin disulfide + H2O <=> Thioredoxin + CDP (R02024, EC 1.17.4.1). Catalysed by ribonucleoside-diphosphate reductase alpha chain: Gura_0185, Gura_2259.
Step 6: dCDP <=> dCTP. ATP + dCDP <=> ADP + dCTP (R02326, EC 2.7.4.6). Catalysed by nucleoside-diphosphate kinase: Gura_1580.
Step 7: New starting compound: UDP => dUDP. Reaction R02018 (Gura_0185, Gura_2259), as in step 1 of module M00938.
Step 8: dUDP <=> dUTP. Reaction R02331 (Gura_1580), as in step 2 of module M00938.

Further reactions
Uracil => UMP. UMP + Diphosphate <=> Uracil + 5-Phospho-alpha-D-ribose 1-diphosphate (R00966, EC 2.4.2.9). Catalysed by pyrimidine operon attenuation protein / uracil phosphoribosyltransferase: Gura_1855.
UMP => Uridine. UMP + H2O <=> Uridine + Orthophosphate (R00963, EC 3.1.3.5). Catalysed by 5'/3'-nucleotidase: Gura_2619.
Uridine <=> Uracil. Uridine + Orthophosphate <=> Uracil + alpha-D-Ribose 1-phosphate (R01876, EC 2.4.2.2, 2.4.2.3). Catalysed by uridine phosphorylase: Gura_0536; purine/pyrimidine-nucleoside phosphorylase: Gura_2227.
dUMP => dUDP. ATP + dUMP <=> ADP + dUDP (R02098, EC 2.7.4.9). Catalysed by dTMP kinase: Gura_3153, Gura_2566, Gura_2643, Gura_2642, Gura_2567.
dUMP => Deoxyuridine. dUMP + H2O <=> Deoxyuridine + Orthophosphate (R02102, EC 3.1.3.5). Catalysed by 5'/3'-nucleotidase: Gura_2619.
Deoxyuridine <=> Uracil. Deoxyuridine + Orthophosphate <=> Uracil + 2-Deoxy-D-ribose 1-phosphate (R02484, EC 2.4.2.3). Catalysed by uridine phosphorylase: Gura_0536.
dTMP => Thymidine. dTMP + H2O <=> Thymidine + Orthophosphate (R01569, EC 3.1.3.5). Catalysed by 5'/3'-nucleotidase: Gura_2619.
Thymidine <=> Thymine + 2-Deoxy-D-ribose 1-phosphate. Thymidine + Orthophosphate <=> Thymine + 2-Deoxy-D-ribose 1-phosphate (R01570, EC 2.4.2.2). Catalysed by purine/pyrimidine-nucleoside phosphorylase: Gura_2227.
dTTP => dTMP. dTTP + H2O <=> dTMP + Diphosphate (R11323, EC 3.6.1.9, 3.6.1.-). Catalysed by nucleoside triphosphate diphosphatase: Gura_3259; nucleoside triphosphate pyrophosphatase: Gura_3686.
UTP => UMP. UTP + H2O <=> UMP + Diphosphate (R00662, EC 3.6.1.9, 3.6.1.-). Catalysed by nucleoside triphosphate diphosphatase: Gura_3259; nucleoside triphosphate pyrophosphatase: Gura_3686; UTP pyrophosphatase: Gura_0250.
CTP => CMP. CTP + H2O <=> CMP + Diphosphate (R00515, EC 3.6.1.9, 3.6.1.-). Catalysed by nucleoside triphosphate diphosphatase: Gura_3259; nucleoside triphosphate pyrophosphatase: Gura_3686.
Cytosine => Uracil. Cytosine + H2O <=> Uracil + Ammonia (R00974, EC 3.5.4.1). Catalysed by cytosine/creatinine deaminase: Gura_4158.
Cytosine <=> Cytidine. Cytidine + Orthophosphate <=> Cytosine + alpha-D-Ribose 1-phosphate (R02296, EC 2.4.2.2). Catalysed by purine/pyrimidine-nucleoside phosphorylase: Gura_2227.
CMP => Cytidine. CMP + H2O <=> Cytidine + Orthophosphate (R00511, EC 3.1.3.5). Catalysed by 5'/3'-nucleotidase: Gura_2619.
CMP <=> CDP. ATP + CMP <=> ADP + CDP (R00512, EC 2.7.4.25). Catalysed by CMP/dCMP kinase: Gura_1465.
dCMP => dUMP. dCMP + H2O <=> dUMP + Ammonia (R01663, EC 3.5.4.12). Catalysed by dCMP deaminase: Gura_2185.
dCMP => Deoxycytidine. dCMP + H2O <=> Deoxycytidine + Orthophosphate (R01664, EC 3.1.3.5). Catalysed by 5'/3'-nucleotidase: Gura_2619.
dCMP <=> dCDP. ATP + dCMP <=> ADP + dCDP (R01665, EC 2.7.4.25). Catalysed by CMP/dCMP kinase: Gura_1465.
2'-Deoxy-5-hydroxymethylcytidine-5'-diphosphate => 2'-Deoxy-5-hydroxymethylcytidine-5'-triphosphate. 2'-Deoxy-5-hydroxymethylcytidine-5'-diphosphate + ATP <=> 2'-Deoxy-5-hydroxymethylcytidine-5'-triphosphate + ADP (R00139, EC 2.7.4.6). Catalysed by nucleoside-diphosphate kinase: Gura_1580.
5-Methylcytosine => Thymine. 5-Methylcytosine + H2O <=> Thymine + Ammonia (R01411, EC 3.5.4.1). Catalysed by cytosine/creatinine deaminase: Gura_4158.
2',3'-Cyclic UMP => 3'-UMP. 2',3'-Cyclic UMP + H2O <=> 3'-UMP (R03538, EC 3.1.4.16). Catalysed by 2',3'-cyclic-nucleotide 2'-phosphodiesterase: Gura_1101.
3'-UMP => Uridine. 3'-UMP + H2O <=> Uridine + Orthophosphate (R01877, EC 3.1.3.6). Catalysed by 5'/3'-nucleotidase: Gura_2619.
2',3'-Cyclic CMP => 3'-CMP. 2',3'-Cyclic CMP + H2O <=> 3'-CMP (R03929, EC 3.1.4.16). Catalysed by 2',3'-cyclic-nucleotide 2'-phosphodiesterase: Gura_1101.
3'-CMP => Cytidine. 3'-CMP + H2O <=> Cytidine + Orthophosphate (R02370, EC 3.1.3.6). Catalysed by 5'/3'-nucleotidase: Gura_2619.

Modules complete in this genome
Pyrimidine ribonucleotide biosynthesis, UMP => UDP/UTP,CDP/CTP (M00052)
